AGORA2 Yersinia rohdei ATCC 43380: Pyrimidine synthesis
Organism: Yersinia rohdei ATCC 43380
24 reactions and 18 genes.

1. Carbamoyl-Phosphate Synthase (Glutamine-Hydrolysing), EC 6.3.5.5
   2 ATP + L-glutamine + H2O + Bicarbonate → 2 ADP + Carbamoyl phosphate + L-glutamate + 2 H+ + phosphate  (cytosol)
   Genes: 527004.3.3062_4.peg or 527004.3.3063_1.peg
   Rhea 18636; KEGG R00575; MetaNetX MNXR96485

2. aspartate carbamoyltransferase, EC 2.1.3.2
   L-aspartate + Carbamoyl phosphate → N-Carbamoyl-L-aspartate + H+ + phosphate  (cytosol)
   Genes: 527004.3.2126_5.peg
   Rhea 20016; KEGG R01397; MetaNetX MNXR96080

3. Dihydroorotase, EC 3.5.2.3
   (S)-dihydroorotate + H2O ⇌ N-Carbamoyl-L-aspartate + H+  (cytosol)
   Genes: 527004.3.378_6.peg
   Rhea 24299; KEGG R01993; MetaNetX MNXR97428

4. CTP Synthase (Glutamine), EC 6.3.4.2
   ATP + L-glutamine + H2O + UTP → ADP + CTP + L-glutamate + 2 H+ + phosphate  (cytosol)
   Genes: 527004.3.1290_19.peg
   Rhea 26429; KEGG R00573; MetaNetX MNXR96945

5. dihydoorotic acid dehydrogenase (quinone8), EC 1.3.5.2
   (S)-dihydroorotate + Ubiquinone-8 → Orotate + Ubiquinol-8  (cytosol)
   Genes: 527004.3.443_7.peg
   MetaNetX MNXR68704

6. Orotidine-5-phosphate pyrophosphate phosphoribosyltransferase, EC 2.4.2.10
   Orotate + 5-Phospho-alpha-D-ribose 1-diphosphate → Orotidine 5-phosphate + Diphosphate  (cytosol)
   Genes: 527004.3.1534_13.peg
   MetaNetX MNXR69599

7. Orotidine-5-Phosphate Decarboxylase, EC 4.1.1.23
   H+ + Orotidine 5-phosphate → CO2 + UMP  (cytosol)
   Genes: 527004.3.2702_14.peg
   Rhea 11599; KEGG R00965; MetaNetX MNXR102190

8. dihydroorotic acid (menaquinone-8), EC 1.3.5.2
   (S)-dihydroorotate + Menaquinone 8 → Menaquinol 8 + Orotate  (cytosol)
   Genes: 527004.3.443_7.peg
   MetaNetX MNXR26702

9. thymidine kinase GTPThymidine, EC 2.7.1.21
   GTP + Thymidine → dTMP + GDP + H+  (cytosol)

10. Uridine Kinase (ATP:Uridine), EC 2.7.1.213, 2.7.1.48
   ATP + Uridine → ADP + H+ + UMP  (cytosol)
   Genes: g.2092.peg.3094
   KEGG R00964; MetaNetX MNXR105162

11. cytidine kinase (dCTP:Cytidine), EC 2.7.1.48
   Cytidine + dCTP → CMP + dCDP + H+  (cytosol)
   Genes: g.2092.peg.3094
   MetaNetX MNXR73903

12. cytidine kinase (dUTP:Cytidine), EC 2.7.1.48
   Cytidine + dUTP → CMP + dUDP + H+  (cytosol)
   Genes: g.2092.peg.3094
   MetaNetX MNXR73904

13. cytidine kinase (dATP:Cytidine), EC 2.7.1.48
   Cytidine + dATP → CMP + dADP + H+  (cytosol)
   Genes: g.2092.peg.3094
   MetaNetX MNXR59265

14. cytidine kinase (dGTP:Cytidine), EC 2.7.1.48
   Cytidine + dGTP → CMP + dGDP + H+  (cytosol)
   Genes: g.2092.peg.3094
   MetaNetX MNXR73843

15. cytidine kinase (dTTP:Cytidine), EC 2.7.1.48
   Cytidine + dTTP → CMP + dTDP + H+  (cytosol)
   Genes: g.2092.peg.3094
   MetaNetX MNXR73844

16. uridine kinase (GTP:Uridine), EC 2.7.1.48
   GTP + Uridine → GDP + H+ + UMP  (cytosol)
   Genes: g.2092.peg.3094
   KEGG R00968; MetaNetX MNXR105163

17. uridine kinase (ITP:Uridine), EC 2.7.1.48
   ITP(3-) + Uridine → H+ + IDP(3-) + UMP  (cytosol)
   Genes: g.2092.peg.3094
   KEGG R00970; MetaNetX MNXR105164

18. uridine kinase (UTP:Uridine), EC 2.7.1.48
   Uridine + UTP → H+ + UDP + UMP  (cytosol)
   Genes: g.2092.peg.3094
   MetaNetX MNXR73712

19. uridine kinase (dCTP:Uridine), EC 2.7.1.48
   dCTP + Uridine → dCDP + H+ + UMP  (cytosol)
   Genes: g.2092.peg.3094
   MetaNetX MNXR73895

20. uridine kinase (dUTP:Uridine), EC 2.7.1.48
   dUTP + Uridine → dUDP + H+ + UMP  (cytosol)
   Genes: g.2092.peg.3094
   MetaNetX MNXR73896

21. uridine kinase (dATP:Uridine), EC 2.7.1.48
   dATP + Uridine → dADP + H+ + UMP  (cytosol)
   Genes: g.2092.peg.3094
   MetaNetX MNXR59266

22. uridine kinase (dGTP:Uridine), EC 2.7.1.48
   dGTP + Uridine → dGDP + H+ + UMP  (cytosol)
   Genes: g.2092.peg.3094
   MetaNetX MNXR73814

23. uridine kinase (dTTP:Uridine), EC 2.7.1.48
   dTTP + Uridine → dTDP + H+ + UMP  (cytosol)
   Genes: g.2092.peg.3094
   MetaNetX MNXR73845

24. yUMP synthetase, EC 4.2.1.70
   alpha-D-Ribose 5-phosphate + uracil ⇌ H2O + Pseudouridine 5-phosphate  (cytosol)
   Genes: (g.2092.peg.3158 and g.2092.peg.1597) or (g.2092.peg.3803 and (g.2092.peg.690 or g.2092.peg.2005) and g.2092.peg.1946 and g.2092.peg.3441 and g.2092.peg.2314 and g.2092.peg.1492)
   MetaNetX MNXR70083